CRH
Organism: Canis lupus familiaris
Protein name: Corticotropin-releasing hormone

Receptors in cell-cell communication lists:
1. CRHR1: listed by ConnectomeDB2025; inferred from the human pair; PMID 11123370, 15450949, 7692441, 9178757, 9326293, 9851694
2. CRHR2: listed by ConnectomeDB2025; inferred from the human pair; PMID 11123370, 15450949, 8536644